# ensh-1
Organism: Caenorhabditis elegans

Receptors in cell-cell communication lists:
- crb-1: listed by Armingol 2022; Cell adhesion; secreted; Fibrogenin like to Important for apical junction; putative based on literature